Trehalose degradation II

Organism: Dioscorea rotundata
Source: Plant Reactome R-DRO-1119601; GO: trehalose catabolic process (GO:0005993)

Inferred computationally, by protein orthology, from the curated rice pathway; names of forms and residue numbers follow that pathway's proteins.

Part of: Carbohydrate metabolism

Steps:

Step 1. Glucokinase
beta-D-glucose + ATP => beta-D-glucose-6-phosphate + ADP + H+
Compartment: cytosol
Enzyme or catalyst: glucokinase, glucokinase activity (EC 2.7.1.2)
Where:
  beta-D-glucose = D-glucopyranose
  glucokinase = any of Homologues of hexokinase 3 (LOC_OS01G71320), LOC120272468
  Homologues of hexokinase 3 (LOC_OS01G71320) = any of LOC120274033, LOC120265697

Genes (3): LOC120265697, LOC120272468, LOC120274033